One carbon pool by folate - Drosophila yakuba
KEGG pathway dya00670
Organism: Drosophila yakuba (Eukaryotes > Animals > Insects > Diptera)
Genes are placed on KEGG's reference pathway by orthology. The organism may not use every step.
Class: Metabolism > Metabolism of cofactors and vitamins

C1-unit interconversion, eukaryotes (module M00141, complete in this genome)
Step 1: Tetrahydrofolate <=> 5,10-Methylenetetrahydrofolate. 5,10-Methylenetetrahydrofolate + Glycine + H2O <=> Tetrahydrofolate + L-Serine (R00945, EC 2.1.2.1). Catalysed by glycine hydroxymethyltransferase: Dyak_GE15684.
Step 2: 5,10-Methylenetetrahydrofolate <=> 5,10-Methenyltetrahydrofolate. 5,10-Methylenetetrahydrofolate + NADP+ <=> 5,10-Methenyltetrahydrofolate + NADPH (R01220, EC 1.5.1.5). Catalysed by methylenetetrahydrofolate dehydrogenase (NADP+) / methenyltetrahydrofolate cyclohydrolase / formyltetrahydrofolate synthetase: Dyak_GE26043. Alternatively: 5,10-Methylenetetrahydrofolate + NAD+ <=> 5,10-Methenyltetrahydrofolate + NADH (R01218, EC 1.5.1.15). Catalysed by methylenetetrahydrofolate dehydrogenase(NAD+) / 5,10-methenyltetrahydrofolate cyclohydrolase: Dyak_GE24801.
Step 3: 5,10-Methenyltetrahydrofolate <=> 10-Formyltetrahydrofolate. 5,10-Methenyltetrahydrofolate + H2O <=> 10-Formyltetrahydrofolate + H+ (R01655, EC 3.5.4.9). Catalysed by methylenetetrahydrofolate dehydrogenase (NADP+) / methenyltetrahydrofolate cyclohydrolase / formyltetrahydrofolate synthetase: Dyak_GE26043; methylenetetrahydrofolate dehydrogenase(NAD+) / 5,10-methenyltetrahydrofolate cyclohydrolase: Dyak_GE24801.
Step 4: 10-Formyltetrahydrofolate <=> Tetrahydrofolate. Tetrahydrofolate + Formate + ATP <=> ADP + Orthophosphate + 10-Formyltetrahydrofolate (R00943, EC 6.3.4.3). Catalysed by methylenetetrahydrofolate dehydrogenase (NADP+) / methenyltetrahydrofolate cyclohydrolase / formyltetrahydrofolate synthetase: Dyak_GE26043.

Methionine degradation (module M00035, complete in this genome)
Step 1: L-Methionine => S-Adenosyl-L-methionine. Orthophosphate + Diphosphate + S-Adenosyl-L-methionine <=> ATP + L-Methionine + H2O (R00177, EC 2.5.1.6). Catalysed by S-adenosylmethionine synthetase: Dyak_GE16582.
Step 2: S-Adenosyl-L-methionine => S-Adenosyl-L-homocysteine. Reaction R04858. No gene is listed for this step.
Step 3: S-Adenosyl-L-homocysteine => L-Homocysteine. S-Adenosyl-L-homocysteine + H2O <=> Adenosine + L-Homocysteine (R00192, EC 3.13.2.1). Catalysed by adenosylhomocysteinase: Dyak_GE17184, Dyak_GE21691, Dyak_GE26121.
Step 4: L-Serine + L-Homocysteine => L-Cystathionine. L-Serine + L-Homocysteine <=> L-Cystathionine + H2O (R01290, EC 4.2.1.22). Catalysed by cystathionine beta-synthase: Dyak_GE17904.

Further reactions
- Sarcosine => Glycine. Sarcosine + Tetrahydrofolate + Electron-transferring flavoprotein <=> Glycine + 5,10-Methylenetetrahydrofolate + Reduced electron-transferring flavoprotein (R00611, EC 1.5.8.3). Catalysed by sarcosine dehydrogenase: Dyak_GE13964.
- L-Cystathionine => L-Cysteine. L-Cystathionine + H2O <=> L-Cysteine + Ammonia + 2-Oxobutanoate (R01001, EC 4.4.1.1). Catalysed by cystathionine gamma-lyase: Dyak_GE11987.
- Betaine aldehyde => Betaine. Betaine aldehyde + NAD+ + H2O <=> Betaine + NADH + 2 H+ (R02565, EC 1.2.1.8). Catalysed by aldehyde dehydrogenase family 7 member A1: Dyak_GE22513, Dyak_GE22917.
- Betaine aldehyde => Betaine. Betaine aldehyde + NADP+ + H2O <=> Betaine + NADPH + 2 H+ (R02566, EC 1.2.1.8). Catalysed by aldehyde dehydrogenase family 7 member A1: Dyak_GE22513, Dyak_GE22917.
- Tetrahydrofolate <=> 5,10-Methylenetetrahydrofolate. [Protein]-S8-aminomethyldihydrolipoyllysine + Tetrahydrofolate <=> Dihydrolipoylprotein + 5,10-Methylenetetrahydrofolate + Ammonia (R04125, EC 2.1.2.10). Catalysed by glycine cleavage system T protein (aminomethyltransferase): Dyak_GE18481.
- 5,10-Methylenetetrahydrofolate <=> Dihydrofolate. dUMP + 5,10-Methylenetetrahydrofolate <=> Dihydrofolate + dTMP (R02101, EC 2.1.1.45). Catalysed by thymidylate synthase: Dyak_GE14974.
- Dihydrofolate <=> Tetrahydrofolate. Tetrahydrofolate + NAD+ <=> Dihydrofolate + NADH + H+ (R00936, EC 1.5.1.3). Catalysed by dihydrofolate reductase: Dyak_GE24403.
- Dihydrofolate <=> Tetrahydrofolate. Tetrahydrofolate + NADP+ <=> Dihydrofolate + NADPH + H+ (R00939, EC 1.5.1.3). Catalysed by dihydrofolate reductase: Dyak_GE24403.
- 5,10-Methenyltetrahydrofolate => Folinic acid. Folinic acid <=> 5,10-Methenyltetrahydrofolate + H2O (R02300, EC 2.1.2.10). Catalysed by glycine cleavage system T protein (aminomethyltransferase): Dyak_GE18481.
- Folinic acid => 5,10-Methenyltetrahydrofolate. ATP + Folinic acid + H+ <=> ADP + Orthophosphate + 5,10-Methenyltetrahydrofolate (R02301, EC 6.3.3.2). Catalysed by 5-formyltetrahydrofolate cyclo-ligase: Dyak_GE14282.
- 5,10-Methenyltetrahydrofolate => Tetrahydrofolate. 5'-Phosphoribosylglycinamide + 5,10-Methenyltetrahydrofolate + H2O <=> 5'-Phosphoribosyl-N-formylglycinamide + Tetrahydrofolate (R04326, EC 2.1.2.2). Catalysed by phosphoribosylamine--glycine ligase / phosphoribosylglycinamide formyltransferase / phosphoribosylformylglycinamidine cyclo-ligase: Dyak_GE18382.
- 10-Formyltetrahydrofolate => Tetrahydrofolate. 10-Formyltetrahydrofolate + NADP+ + H2O <=> Tetrahydrofolate + CO2 + NADPH + H+ (R00941, EC 1.5.1.6). Catalysed by formyltetrahydrofolate dehydrogenase: Dyak_GE12917.
- 10-Formyltetrahydrofolate <=> Tetrahydrofolate. 10-Formyltetrahydrofolate + 5'-Phosphoribosylglycinamide <=> Tetrahydrofolate + 5'-Phosphoribosyl-N-formylglycinamide (R04325, EC 2.1.2.2). Catalysed by phosphoribosylamine--glycine ligase / phosphoribosylglycinamide formyltransferase / phosphoribosylformylglycinamidine cyclo-ligase: Dyak_GE18382.
- 10-Formyltetrahydrofolate <=> Tetrahydrofolate. 10-Formyltetrahydrofolate + 1-(5'-Phosphoribosyl)-5-amino-4-imidazolecarboxamide <=> Tetrahydrofolate + 1-(5'-Phosphoribosyl)-5-formamido-4-imidazolecarboxamide (R04560, EC 2.1.2.3). Catalysed by phosphoribosylaminoimidazolecarboxamide formyltransferase / IMP cyclohydrolase: Dyak_GE23527.
- Glycine + S-Adenosyl-L-methionine => Sarcosine + S-Adenosyl-L-homocysteine. S-Adenosyl-L-methionine + Glycine <=> S-Adenosyl-L-homocysteine + Sarcosine (R00367, EC 2.1.1.20). Catalysed by glycine N-methyltransferase: Dyak_GE26214.
- L-Homocysteine => L-Methionine. S-Methyl-L-methionine + L-Homocysteine <=> 2 L-Methionine (R11063, EC 2.1.1.10). Catalysed by homocysteine S-methyltransferase: Dyak_GE12691, Dyak_GE12692.
- Folate => Tetrahydrofolate. Tetrahydrofolate + 2 NAD+ <=> Folate + 2 NADH + 2 H+ (R00937, EC 1.5.1.3). Catalysed by dihydrofolate reductase: Dyak_GE24403.
- Folate => Tetrahydrofolate. Tetrahydrofolate + 2 NADP+ <=> Folate + 2 NADPH + 2 H+ (R00940, EC 1.5.1.3). Catalysed by dihydrofolate reductase: Dyak_GE24403.
- Folate <=> Dihydrofolate. Dihydrofolate + NAD+ <=> Folate + NADH + H+ (R02235, EC 1.5.1.3). Catalysed by dihydrofolate reductase: Dyak_GE24403.
- Folate <=> Dihydrofolate. Dihydrofolate + NADP+ <=> Folate + NADPH + H+ (R02236, EC 1.5.1.3). Catalysed by dihydrofolate reductase: Dyak_GE24403.

Other genes on the map
- Dyak_GE19931: uncharacterized protein [K00382; EC 1.8.1.4]
- Dyak_GE22349: uncharacterized protein [K02437]
- Dyak_GE22960: uncharacterized protein [K02437]
- Dyak_GE26022: uncharacterized protein [K00281; EC 1.4.4.2]

Modules complete in this genome
- Methionine degradation (M00035)
- C1-unit interconversion, eukaryotes (M00141)
- Cysteine biosynthesis, homocysteine + serine => cysteine (M00338)
- Glycine cleavage system (M00621)
